L-proline biosynthesis in Enterococcus phoeniculicola ATCC BAA-412

Class: Amino-acid biosynthesis. Proteins placed by automatic annotation (unreviewed entries).

Sub-pathway: L-glutamate 5-semialdehyde from L-glutamate
Step 1 of 2: glutamate 5-kinase (EC 2.7.2.11). Genes: proB (UC3_00175, R3WPA9)
  L-glutamate + ATP = L-glutamyl 5-phosphate + ADP [RHEA:14877]
Step 2 of 2: glutamate-5-semialdehyde dehydrogenase (EC 1.2.1.41). Genes: proA (UC3_00174, R3WN39)
  L-glutamate 5-semialdehyde + phosphate + NADP(+) = L-glutamyl 5-phosphate + NADPH + H(+) [RHEA:19541]

Sub-pathway: L-proline from L-glutamate 5-semialdehyde
Step 1 of 1: pyrroline-5-carboxylate reductase (EC 1.5.1.2). Genes: proC (UC3_02121, R3TNP0), proC (UC3_00138, R3X5A9)
  L-proline + NAD(+) = (S)-1-pyrroline-5-carboxylate + NADH + 2 H(+) [RHEA:14105]
  L-proline + NADP(+) = (S)-1-pyrroline-5-carboxylate + NADPH + 2 H(+) [RHEA:14109]
